Urea degradation in Mycena indigotica

Class: Nitrogen metabolism. Proteins placed by automatic annotation (unreviewed entries).

Sub-pathway: CO(2) and NH(3) from urea (urease route)
Step 1 of 1: urease (EC 3.5.1.5). Genes: MIND_01081100 (A0A8H6S9E0)
  urea + 2 H2O + H(+) = hydrogencarbonate + 2 NH4(+) [RHEA:20557]
